EMBL GEMs Idiomarina xiamenensis 10 D 4: Redox Metabolism
Organism: Idiomarina xiamenensis 10 D 4
3 reactions and 1 gene.
The model file names no subsystems; reactions are grouped by the subsystem or pathway that their identifiers have in BiGG, VMH, KEGG or MetaCyc, so a group may be only a fragment of its pathway.

1. Aldehyde dehydrogenase  formaldehyde  NAD (ALDD1), EC 1.2.1.46
   Formaldehyde + H2O + Nicotinamide adenine dinucleotide -> Formate + 2 H+ + Nicotinamide adenine dinucleotide - reduced  (cytosol)
   Genes: WP_008488104.1

2. MYCTR
   Nicotinamide adenine dinucleotide phosphate + 2 Mycothiol (reduced) <-> H+ + Nicotinamide adenine dinucleotide phosphate - reduced + Mycothiol (oxidized - dimer)  (cytosol)

3. MYCTR2
   Oxidized glutathione + 2 Mycothiol (reduced) <-> 2 Reduced glutathione + Mycothiol (oxidized - dimer)  (cytosol)